Organism: Hymenobacter chitinivorans DSM 11115. Proteins placed by automatic annotation (unreviewed entries).

Sub-pathway: L-homoserine from L-aspartate
Step 1 of 3: aspartate kinase (EC 2.7.2.4). Genes: CLV45_1241 (A0A2M9BPC6), CLV45_1537 (A0A2M9BQE3)
  L-aspartate + ATP = 4-phospho-L-aspartate + ADP [RHEA:23776]
Step 1 of 3: aspartate kinase (EC 2.7.2.4); homoserine dehydrogenase (EC 1.1.1.3). Genes: CLV45_3457 (A0A2M9B4A4)
  L-aspartate + ATP = 4-phospho-L-aspartate + ADP [RHEA:23776]
  L-homoserine + NAD(+) = L-aspartate 4-semialdehyde + NADH + H(+) [RHEA:15757]
  L-homoserine + NADP(+) = L-aspartate 4-semialdehyde + NADPH + H(+) [RHEA:15761]
Step 2 of 3: aspartate-semialdehyde dehydrogenase (EC 1.2.1.11). Genes: asd (CLV45_2892, A0A2M9B9D1)
  L-aspartate 4-semialdehyde + phosphate + NADP(+) = 4-phospho-L-aspartate + NADPH + H(+) [RHEA:24284]

Sub-pathway: L-methionine from L-homocysteine (MetH route)
Step 1 of 1: methionine synthase (EC 2.1.1.13). Genes: CLV45_3669 (A0A2M9B4Y8)
  (6S)-5-methyl-5,6,7,8-tetrahydrofolate + L-homocysteine = (6S)-5,6,7,8-tetrahydrofolate + L-methionine [RHEA:11172]

Sub-pathway: O-acetyl-L-homoserine from L-homoserine
Step 1 of 1: homoserine O-acetyltransferase (EC 2.3.1.31). Genes: metXA (CLV45_2878, A0A2M9B9E0)
  L-homoserine + acetyl-CoA = O-acetyl-L-homoserine + CoA [RHEA:13701]

Not placed at a step:
Other members. Genes: CLV45_2877 (A0A2M9B9C0)

Pathway: L-methionine biosynthesis via de novo pathway (amino-acid biosynthesis) in Hymenobacter chitinivorans DSM 11115.
